Flowering under drought stress

Organism: Brassica juncea
Source: Plant Reactome R-BJU-9928785

Inferred computationally, by protein orthology, from the curated rice pathway; names of forms and residue numbers follow that pathway's proteins.

Part of: Responses to stimuli: abiotic stimuli and stresses
Sub-pathways:
- Severe drought
- Mild drought

Members (sub-pathways included) (43): BjuA01g00440S, BjuA01g10300S, BjuA01g39860S, BjuA02g17300S, BjuA02g41530S, BjuA03g06060S, BjuA03g23050S, BjuA03g30150S, BjuA03g35450S, BjuA03g56320S, BjuA04g09570S, BjuA04g17550S, BjuA05g25940S, BjuA06g01510S, BjuA06g38670S, BjuA07g15580S, BjuA07g16720S, BjuA10g02160S, BjuA10g20170S, BjuA10g20171S, BjuA10g28230S, BjuB01g10920S, BjuB01g13070S, BjuB01g32520S, BjuB01g37280S, BjuB02g30240S, BjuB02g46770S, BjuB02g50950S, BjuB04g03950S, BjuB05g17480S, BjuB05g21670S, BjuB05g37500S, BjuB05g58560S, BjuB06g07210S, BjuB06g17670S, BjuB06g42590S, BjuB07g25490S, BjuB07g28920S, BjuB07g34400S, BjuB07g42890S, BjuB08g25590S, BjuB08g36390S, BjuB08g60370S